# Quorum sensing - Sulfurovum indicum
KEGG pathway sinu02024
Organism: Sulfurovum indicum (Prokaryotes > Bacteria > Campylobacterota > Sulfurovum)
Projected from a reference pathway through KEGG orthologs, so not all of it need apply to this organism.
Class: Cellular Processes > Cellular community - prokaryotes

Quorum sensing (QS) is a regulatory system that allows bacteria to share information about cell density and adjust gene expression accordingly. All QS bacteria produce and release chemical signal molecules called autoinducers (AIs) that increase in concentration as a function of cell density. The most commonly studied AIs belong to one of the following three categories: acylated homoserine lactones, also referred to as AI-1, used by Gram-negative bacteria; peptide signals, used by Gram-positive bacteria; and AI-2, used by both Gram-negative and Gram-positive bacteria. QS can be divided into at least 4 steps: production of AIs by the bacterial cell; release of AIs, either actively or passively, into the surrounding environment; recognition of AIs by specific receptors; and leading to changes in gene regulation once they exceed a threshold concentration. The processes controlled by QS include virulence, competence, conjugation, antibiotic production, motility, sporulation, and biofilm formation.

## Interactions and regulation (reference wiring, genes placed by orthology)
Key: -> activation, -| inhibition, => induced expression, =| repressed expression, --- binding, -+- dissociation, ..> indirect effect, -/- lost interaction, ... state change.
luxS is linked to R-THMF (relation type not given)

## Genes
ribA (IMZ28_01870): GTP cyclohydrolase II [K01497; EC 3.5.4.25]
IMZ28_08655: 3-deoxy-7-phosphoheptulonate synthase class II [K01626; EC 2.5.1.54]
IMZ28_08565: anthranilate synthase component I family protein [K01657; EC 4.1.3.27]
IMZ28_08265: aminodeoxychorismate/anthranilate synthase component II [K01658; EC 4.1.3.27]
IMZ28_01085: long-chain-fatty-acid--CoA ligase [K01897; EC 6.2.1.3]
IMZ28_04525: AMP-binding protein [K01897; EC 6.2.1.3]
IMZ28_09855: ABC transporter ATP-binding protein [K02031]
secA (IMZ28_03660): preprotein translocase subunit SecA [K03070; EC 7.4.2.8]
secE (IMZ28_10185): preprotein translocase subunit SecE [K03073]
secG (IMZ28_10640): preprotein translocase subunit SecG [K03075]
secY (IMZ28_00835): preprotein translocase subunit SecY [K03076]
ffh (IMZ28_09175): signal recognition particle protein [K03106; EC 3.6.5.4]
ftsY (IMZ28_07945): fused signal recognition particle receptor [K03110]
yajC (IMZ28_09000): preprotein translocase subunit YajC [K03210]
yidC (IMZ28_04145): YidC/Oxa1 family membrane protein insertase [K03217]
luxS (IMZ28_09825): S-ribosylhomocysteine lyase [K07173; EC 4.4.1.21]
ribD (IMZ28_02220): bifunctional diaminohydroxyphosphoribosylaminopyrimidine deaminase/5-amino-6-(5-phosphoribosylamino)uracil reductase RibD [K11752; EC 3.5.4.26, 1.1.1.193]
